49283.16 (emmamglass/ProbioticsAndWomensHealth): Sphingolipid metabolism
Organism: Paenibacillus thiaminolyticus
4 reactions and 14 genes.
The model file names no subsystems; reactions are grouped by the subsystem or pathway that their identifiers have in BiGG, VMH, KEGG or MetaCyc, so a group may be only a fragment of its pathway.
The model names genes by KEGG entries, such as lrs:PX52LOC_03356. These are probably homologs, not this organism's own genes.

1. R06099, EC 3.2.1.23
   LacCer + H2O <-> alpha-D-Galactose + Glucocerebroside  (cytosol)
   Genes: lrs:PX52LOC_03356 or tth:TT_P0220 or kbs:EPA93_47350 or tep:TepRe1_0750 or alus:STSP2_02529

2. Sulfatide sulfohydrolase, EC 3.1.6.1, 3.1.6.8
   Sulfatide + H2O <-> Sulfate + H+ + Cerebroside  (cytosol)
   Genes: gmr:GmarT_01890 or pib:BBD41_05085 or vir:X953_15095

3. Acylneuraminyl hydrolase, EC 3.2.1.18
   Cerebroside + 5-acetamido-3,5-dideoxy-D-glycero-beta-D-galacto-non-2-ulopyranosonate <-> GM4 + H2O  (cytosol)
   Genes: flh:EJ997_01385 or roo:G5S37_06950 or grw:FTO74_06220 or tpyo:X956_00875

4. Digalactosylceramide galactohydrolase, EC 3.2.1.22
   Digalactosylceramide + H2O <-> beta D-Galactose + Cerebroside  (cytosol)
   Genes: pms:KNP414_01552 or ptb:DER53_15195

Genes: lrs:PX52LOC_03356, tth:TT_P0220, kbs:EPA93_47350, tep:TepRe1_0750, alus:STSP2_02529, flh:EJ997_01385, roo:G5S37_06950, grw:FTO74_06220, tpyo:X956_00875, gmr:GmarT_01890, pib:BBD41_05085, vir:X953_15095, pms:KNP414_01552, ptb:DER53_15195